A/V-type ATP synthase in Methanocella arvoryzae MRE50

Genome GCF_000063445.1 (Euryarchaeota); 8 of 8 orthologous groups present.

- NtpA, Archaeal/vacuolar-type H+-ATPase catalytic subunit A/Vma1 (COG1155; EC 7.1.2.2): RCI_RS05430 (WP_012035394.1, 579 aa)
- NtpB, Archaeal/vacuolar-type H+-ATPase subunit B/Vma2 (COG1156; EC 7.1.2.2): RCI_RS05425 (WP_012035393.1, 458 aa)
- NtpI, Archaeal/vacuolar-type H+-ATPase subunit I/STV1 (COG1269; EC 7.1.2.2): RCI_RS05455 (WP_012035399.1, 687 aa)
- NtpE, Archaeal/vacuolar-type H+-ATPase subunit E/Vma4 (COG1390; EC 7.1.2.2): RCI_RS05445 (WP_012035397.1, 186 aa)
- NtpD, Archaeal/vacuolar-type H+-ATPase subunit D/Vma8 (COG1394; EC 7.1.2.2): RCI_RS05420 (WP_012035392.1, 206 aa)
- NtpF, Archaeal/vacuolar-type H+-ATPase subunit F/Vma7 (COG1436; EC 7.1.2.2): RCI_RS05435 (WP_012035395.1, 99 aa)
- NtpC, Archaeal/vacuolar-type H+-ATPase subunit C/Vma6 (COG1527; EC 7.1.2.2): RCI_RS05440 (WP_048198096.1, 351 aa)
- NtpH, Archaeal/vacuolar-type H+-ATPase subunit H (COG2811; EC 7.1.2.2): RCI_RS05460 (WP_048199029.1, 114 aa)
